One subsystem of AGORA2 Lactobacillus pobuzihii E100301 KCTC 13174, a genome-scale metabolic model of Lactobacillus pobuzihii E100301 KCTC 13174, version 2.01: 5 reactions and 5 genes.
Reactions are grouped by the subsystem they have in other AGORA2 strains.

1. (5-Glutamyl)-peptide:amino-acid 5-glutamyltransferase, EC 2.3.2.2
   L-3-Cyanoalanine + L-glutamate + H+ ⇌ gamma-Glutamyl-beta-cyanoalanine + H2O  (cytoplasm)
   Genes: LACPOB_RS11565

2. (5-Glutamyl)-peptide:amino-acid 5-glutamyltransferase, EC 2.3.2.2
   L-3-Cyanoalanine + L-glutamate + 2 H+ → gamma-Glutamyl-3-aminopropiononitrile + CO2 + H2O  (cytoplasm)
   Genes: LACPOB_RS11565

3. Alanyl Aminopeptidase (Cys-Gly), EC 3.4.11.1, 3.4.11.2, 3.4.11.23, 3.4.13.-, 3.4.13.18
   L-cysteinylglycine + H2O → L-cysteine + Glycine  (cytoplasm)
   Genes: LACPOB_RS0105040 or LACPOB_RS0100115 or LACPOB_RS0107605

4. Gamma-glutamyltransferase, EC 2.3.2.2
   L-cysteinylglycine + L-glutamate → Reduced glutathione + H2O  (cytoplasm)
   Genes: LACPOB_RS11565

5. Glutathione Peroxidase, EC 1.11.1.9
   2 Reduced glutathione + Hydrogen peroxide → Oxidized glutathione + 2 H2O  (cytoplasm)
   Genes: LACPOB_RS0104905

Subsystem: Glutathione metabolism